Organism: Quercus lobata
Source: MapMan bin assignment (PLAZA 5.0)

Genes assigned to this bin (2):
- GR1 (glutathione-disulfide reductase)
- QL12p042776

MapMan bin: Redox homeostasis > ascorbate-based redox regulation > glutathione reductase (GR)
Identifier: 10.5.4
Parent bin: Redox homeostasis > ascorbate-based redox regulation
